ADP-L-glycero-beta-D-manno-heptose biosynthesis in Gluconobacter morbifer G707

Class: Nucleotide-sugar biosynthesis. Proteins placed by automatic annotation (unreviewed entries).

Sub-pathway: ADP-L-glycero-beta-D-manno-heptose from D-glycero-beta-D-manno-heptose 7-phosphate
Step 1 of 4: D-glycero-beta-D-manno-heptose-7-phosphate kinase (EC 2.7.1.167); D-glycero-beta-D-manno-heptose 1-phosphate adenylyltransferase (EC 2.7.7.70). Genes: hldE (GMO_18970, G6XK81)
  D-glycero-beta-D-manno-heptose 7-phosphate + ATP = D-glycero-beta-D-manno-heptose 1,7-bisphosphate + ADP + H(+) [RHEA:27473]
  D-glycero-beta-D-manno-heptose 1-phosphate + ATP + H(+) = ADP-D-glycero-beta-D-manno-heptose + diphosphate [RHEA:27465]
Step 4 of 4: ADP-glyceromanno-heptose 6-epimerase (EC 5.1.3.20). Genes: hldD (GMO_20310, G6XKL5)
  ADP-D-glycero-beta-D-manno-heptose = ADP-L-glycero-beta-D-manno-heptose [RHEA:17577]
